Organism: Cerasibacillus terrae. Proteins placed by automatic annotation (unreviewed entries).

Member: glycerol-3-phosphate dehydrogenase [NAD(P)(+)] (EC 1.1.1.94); glycerol-3-phosphate dehydrogenase (NAD(+)) (EC 1.1.1.8). Genes: gpsA (FHP05_02255, A0A5C8P2M4)
  sn-glycerol 3-phosphate + NAD(+) = dihydroxyacetone phosphate + NADH + H(+) [RHEA:11092]
  sn-glycerol 3-phosphate + NADP(+) = dihydroxyacetone phosphate + NADPH + H(+) [RHEA:11096]
Member: heptaprenylglyceryl phosphate synthase (EC 2.5.1.n9). Genes: pcrB (FHP05_05990, A0A5C8NXD3)
  sn-glycerol 1-phosphate + all-trans-heptaprenyl diphosphate = 3-heptaprenyl-sn-glycero-1-phosphate + diphosphate [RHEA:33495]

Pathway: glycerophospholipid metabolism (membrane lipid metabolism) in Cerasibacillus terrae.
